One subsystem of EMBL GEMs Myxococcus xanthus DK 1622, a genome-scale metabolic model of Myxococcus xanthus DK 1622: 7 reactions and 5 genes.
The model file names no subsystems; reactions are grouped by the subsystem or pathway that their identifiers have in BiGG, VMH, KEGG or MetaCyc, so a group may be only a fragment of its pathway.

- Coenzyme A + H2O => 2 H+ + Pantetheine 4'-phosphate + Adenosine 3',5'-bisphosphate in the cytosol. Acyl Carrier Protein Synthase (EC 3.6.1.-), encoded by MXAN_RS31560.
- 2 S-Adenosyl-L-methionine + Coproporphyrinogen III + 2 Nicotinamide adenine dinucleotide phosphate - reduced + 2 Ferredoxin (oxidized form 4:2) => 2 CO2 + 2 5'-Deoxyadenosine + 2 H+ + 2 L-Methionine + 2 Nicotinamide adenine dinucleotide phosphate + Protoporphyrinogen IX + 2 Ferredoxin (reduced form 4:2) in the cytosol. Oxygen Independent coproporphyrinogen-III oxidase, encoded by hemW.
- 3 Flavin adenine dinucleotide oxidized + Protoporphyrinogen IX => 3 Flavin adenine dinucleotide reduced + Protoporphyrin in the cytosol. Protoporphyrinogen oxidase (anaerobic, FAD), encoded by hemG.
- 4-Amino-5-hydroxymethyl-2-methylpyrimidine + CTP => 4-Amino-2-methyl-5-phosphomethylpyrimidine + CDP + H+ in the cytosol. Hydroxymethylpyrimidine kinase (CTP), encoded by thiD.
- 4-Amino-5-hydroxymethyl-2-methylpyrimidine + UTP => 4-Amino-2-methyl-5-phosphomethylpyrimidine + H+ + UDP in the cytosol. Hydroxymethylpyrimidine kinase (UTP), encoded by thiD.
- 4-Amino-5-hydroxymethyl-2-methylpyrimidine + GTP => 4-Amino-2-methyl-5-phosphomethylpyrimidine + GDP + H+ in the cytosol. Hydroxymethylpyrimidine kinase (GTP), encoded by thiD.
- D-4'-Phosphopantothenate + CTP + L-Cysteine => N-((R)-4-Phosphopantothenoyl)-L-cysteine + CDP + H+ + Phosphate in the cytosol. Phosphopantothenate-cysteine ligase (EC 6.3.2.5), encoded by coaBC.

Subsystem: Vitamins and Cofactor Biosynthesis